Protein biosynthesis > translation initiation > Pre-Initiation Complex (PIC) module > eIF3 mRNA-to-PIC binding complex > component eIF3b
Lotus japonicus, MapMan bin assignment (MapMan store resource 543)

Identifier: 17.3.1.3.2
Parent bin: Protein biosynthesis > translation initiation > Pre-Initiation Complex (PIC) module > eIF3 mRNA-to-PIC binding complex

Genes assigned to this bin (1):
- lotjagi1g1v0372500
